AGORA2 Acinetobacter baumannii LAC 4: Vitamin B12 metabolism
Organism: Acinetobacter baumannii LAC 4
12 reactions and 4 genes.

1. Cobinamide adenyltransferase (CBIAT), EC 2.5.1.17
   ATP + Cobinamide + H+ ⇌ Adenosyl cobinamide + triphosphate(5-)  (cytosol)
   MetaNetX MNXR81868

2. Adenosyl cobinamide kinase (ADOCBIK), EC 2.7.1.156
   Adenosyl cobinamide + ATP → Adenosyl cobinamide phosphate + ADP + H+  (cytosol)
   Genes: RR41_RS12480
   MetaNetX MNXR81559

3. Adenosyl cobinamide phosphate guanyltransferase (ACBIPGT), EC 2.7.1.156
   Adenosyl cobinamide phosphate + GTP + H+ → Adenosine-GDP-cobinamide + Diphosphate  (cytosol)
   Genes: RR41_RS12480
   MetaNetX MNXR356

4. Adenosylcobalamin 5-phosphate synthase (ADOCBLS), EC 3.1.3.73
   Adenosine-GDP-cobinamide + N1-(alpha-D-ribosyl)-5,6-dimethylbenzimidazole → Adenosylcobalamin + GMP + H+  (cytosol)
   Genes: RR41_RS12500
   MetaNetX MNXR81563

5. Adenosyl cobinamide kinase (GTP) (ADOCBIK2), EC 2.7.1.156
   Adenosyl cobinamide + GTP → Adenosyl cobinamide phosphate + GDP + H+  (cytosol)
   Genes: RR41_RS12480
   MetaNetX MNXR85460

6. Oxygen Independent coproporphyrinogen-III oxidase (CPPPGO2), EC 1.3.99.22
   2 S-Adenosyl-L-methionine + Coproporphyrinogen III → 2 CO2 + 2 5-Deoxyadenosine + 2 L-methionine + Protoporphyrinogen IX  (cytosol)
   MetaNetX MNXR1273

7. protoporphyrinogen oxidase (anaerobic) (PPPGO3), EC 1.3.3.4
   3 Fumarate + Protoporphyrinogen IX → Protoporphyrin + 3 Succinate  (cytosol)
   MetaNetX MNXR69778

8. alpha-ribazole 5-phosphate phosphatase (RZ5PP), EC 3.1.3.-
   N1-(5-Phospho-alpha-D-ribosyl)-5,6-dimethylbenzimidazole + H2O → phosphate + N1-(alpha-D-ribosyl)-5,6-dimethylbenzimidazole  (cytosol)
   Genes: RR41_RS12490
   MetaNetX MNXR4671

9. S adenosyl L methionine uroporphyrinogen III C methyltransferase (UPP3MT3)
   S-Adenosyl-L-methionine + Uroporphyrinogen III ⇌ S-Adenosyl-L-homocysteine + H+ + Precorrin 1  (cytosol)
   Genes: RR41_RS03950
   MetaNetX MNXR5475

10. S adenosyl L methionine precorrin 1 C methyltransferase (P1CM)
   S-Adenosyl-L-methionine + Precorrin 1 ⇌ S-Adenosyl-L-homocysteine + dihydrosirohydrochlorin  (cytosol)
   Genes: RR41_RS03950
   MetaNetX MNXR6043

11. sirohydrochlorin dehydrogenase (NAD) (SHCHD2), EC 1.3.1.76, 2.1.1.107
   dihydrosirohydrochlorin + NAD+ → H+ + NADH + sirohydrochlorin  (cytosol)
   MetaNetX MNXR69898

12. sirohydrochlorin ferrochelatase (SHCHF), EC 2.1.1.107, 1.3.1.76, 4.99.1.4
   Fe2+ + sirohydrochlorin → 3 H+ + Siroheme  (cytosol)
   Genes: RR41_RS03950
   MetaNetX MNXR69900